A KEGG organism pathway
Organism: Sylvia atricapilla (blackcap) (Eukaryotes > Animals > Birds > Passeriformes)
Genes are placed on KEGG's reference pathway by orthology. The organism may not use every step.
Only part of this genome's gene assignments is listed here.

Interactions and regulation (reference wiring, genes placed by orthology):
Key: -> activation, -| inhibition, => induced expression, =| repressed expression, --- binding, -+- dissociation, ..> indirect effect, -/- lost interaction, ... state change.
LPAR1/136370310 [LPAR1] is linked to 1-Acyl-sn-glycerol 3-phosphate (relation type not given)
LPAR1/136370310 [LPAR1] -> GNAI1/GNAI2/GNAI3
GNAI1/GNAI2/GNAI3 -> HRAS/KRAS/NRAS
HRAS/KRAS/NRAS -> RAF1
RAF1 -> MAP2K1/MAP2K2
MAP2K1/MAP2K2 -> MAPK1
MAPK1 -| GJA1/GJD2/136374767 [GJD2] (phosphorylation)
GJA1/GJD2/136374767 [GJD2] --- GJA1/GJD2/136374767 [GJD2]
GJA1 --- GJA1
EGF group (EGF, PDGFA, PDGFB, PDGFD, PDGFC) -> EGFR/PDGFRA/PDGFRB
EGFR/PDGFRA/PDGFRB -> GRB2; SRC
GRB2 -> SOS1/SOS2
SOS1/SOS2 -> HRAS/KRAS/NRAS
SRC -> MAP3K2
SRC ..> GJA1/GJD2/136374767 [GJD2]
MAP3K2 -> MAP2K5
CSNK1D -> GJA1 (phosphorylation)
GJA1 --- TUBA1B/136363587 [TUBA]/136365708 [TUBA]; TUBB3 group (TUBB3, TUBB6, TUBB1, TUBB4B, 136365088 [TUBB], 136365093 [TUBB], 136373108 [TUBB])
ADRB1 is linked to L-Noradrenaline (relation type not given)
ADRB1 -> GNAS
GNAS -> ADCY1 group (ADCY1, ADCY2, ADCY5, ADCY6, ADCY7, ADCY8, ADCY9)
ADCY1 group is linked to PRKACB via 3',5'-Cyclic AMP
PRKACB ..> GJA1/GJD2/136374767 [GJD2]
CDK1 -| GJA1/GJD2/136374767 [GJD2] (phosphorylation)
DRD1 is linked to Dopamine (relation type not given)
DRD1 -> GNAS
DRD2/136370940 [DRD2] is linked to Dopamine (relation type not given)
DRD2/136370940 [DRD2] -> GNAI1/GNAI2/GNAI3
GNAI1/GNAI2/GNAI3 -| ADCY1 group
HTR2A/HTR2B/136370593 [HTR2] is linked to Serotonin (relation type not given)
HTR2A/HTR2B/136370593 [HTR2] -> GNA11/136373985 [GNAQ]
GNA11/136373985 [GNAQ] -> PLCB4/PLCB1/PLCB2
PLCB4/PLCB1/PLCB2 is linked to PRKCA/PRKCB via Diacylglycerol
PLCB4/PLCB1/PLCB2 is linked to ITPR1/ITPR2/ITPR3 via D-myo-Inositol 1,4,5-trisphosphate
PRKCA/PRKCB ..> GJA1/GJD2/136374767 [GJD2]
ITPR1/ITPR2/ITPR3 is linked to PRKCA/PRKCB via Calcium cation
GRM1/GRM5 is linked to L-Glutamate (relation type not given)
GRM1/GRM5 -> GNA11/136373985 [GNAQ]
GUCY1A2 group (GUCY1A2, GUCY1A1, GUCY1B1, 136365817 [GUCY1B]) is linked to PRKG1/PRKG2 via 3',5'-Cyclic GMP
GUCY1A2 group is linked to Nitric oxide (relation type not given)
PRKG1/PRKG2 ..> GJA1/GJD2/136374767 [GJD2]

Genes:
CDK1 (136364346): cyclin-dependent kinase 1 [K02087; EC 2.7.11.22, 2.7.11.23]
PRKCA (136369494): classical protein kinase C alpha type [K02677; EC 2.7.11.13]
HRAS (136362475): GTPase HRas [K02833]
SOS1 (136359762): son of sevenless [K03099]
SOS2 (136362714): son of sevenless [K03099]
ADRB1 (136364019): adrenergic receptor beta-1 [K04141]
DRD1 (136367589): dopamine receptor D1 [K04144]
136370940: dopamine receptor D2 [K04145]
DRD2 (136371072): dopamine receptor D2 [K04145]
HTR2A (136357746): 5-hydroxytryptamine receptor 2 [K04157]
HTR2B (136365448): 5-hydroxytryptamine receptor 2 [K04157]
136370593: 5-hydroxytryptamine receptor 2 [K04157]
136370310: lysophosphatidic acid receptor 1 [K04289]
LPAR1 (136373551): lysophosphatidic acid receptor 1 [K04289]
PRKACB (136364928): cAMP-dependent protein kinase catalytic subunit beta isoform X1 [K04345; EC 2.7.11.11]
EGF (136360503): epidermal growth factor [K04357]
PDGFA (136367877): platelet-derived growth factor subunit A [K04359]
EGFR (136363444): epidermal growth factor receptor [K04361; EC 2.7.10.1]
PDGFRA (136360061): (RefSeq) platelet-derived growth factor receptor alpha [K04363; EC 2.7.10.1]
GRB2 (136369263): growth factor receptor-bound protein 2 [K04364]
RAF1 (136366092): RAF proto-oncogene serine/threonine-protein kinase isoform X1 [K04366; EC 2.7.11.1]
MAP2K1 (136366905): dual specificity mitogen-activated protein kinase kinase 1 [K04368; EC 2.7.12.2]
MAP2K2 (136371752): dual specificity mitogen-activated protein kinase kinase 2 [K04369; EC 2.7.12.2]
MAPK1 (136368917): mitogen-activated protein kinase 1 [K04371; EC 2.7.11.24]
MAP3K2 (136363630): mitogen-activated protein kinase kinase kinase 2 [K04420; EC 2.7.11.25]
MAP2K5 (136366821): mitogen-activated protein kinase kinase 5 [K04463; EC 2.7.12.2]
GRM1 (136359209): metabotropic glutamate receptor 1 [K04603]
GRM5 (136375659): metabotropic glutamate receptor 5 [K04604]
GNAI1 (136361068): guanine nucleotide-binding protein G(i) subunit alpha [K04630]
GNAI2 (136366004): guanine nucleotide-binding protein G(i) subunit alpha [K04630]
GNAI3 (136371546): guanine nucleotide-binding protein G(i) subunit alpha [K04630]
GNAS (136368596): guanine nucleotide-binding protein G(s) subunit alpha [K04632]
136373985: guanine nucleotide-binding protein G(q) subunit alpha-like [K04634]
GNA11 (136371876): guanine nucleotide-binding protein subunit alpha-11 [K04635]
ITPR1 (136366227): inositol 1,4,5-trisphosphate-gated calcium channel ITPR1 isoform X1 [K04958]
ITPR2 (136361621): inositol 1,4,5-triphosphate receptor type 2 [K04959]
ITPR3 (136371582): inositol 1,4,5-triphosphate receptor type 3 [K04960]
PDGFRB (136367489): (RefSeq) platelet-derived growth factor receptor beta [K05089; EC 2.7.10.1]
PDGFD (136357582): platelet derived growth factor C/D [K05450]
PDGFC (136360429): platelet derived growth factor C/D [K05450]
SRC (136368404): tyrosine-protein kinase Src [K05704; EC 2.7.10.2]
PLCB4 (136359679): phosphatidylinositol phospholipase C, beta [K05858; EC 3.1.4.11]
PLCB1 (136359680): phosphatidylinositol phospholipase C, beta [K05858; EC 3.1.4.11]
PLCB2 (136362282): phosphatidylinositol phospholipase C, beta [K05858; EC 3.1.4.11]
GJA1 (136359056): gap junction alpha-1 protein [K07372]
GJD2 (136363196): gap junction delta-2 protein [K07373]
136374767: gap junction delta-2 protein [K07373]
136363587: tubulin alpha-5 chain [K07374]
136365708: tubulin alpha-3 chain-like [K07374]
TUBA1B (136372836): tubulin alpha-1B chain [K07374]
136365088: tubulin beta [K07375]
136365093: tubulin beta [K07375]
TUBB3 (136366335): tubulin beta [K07375]
TUBB6 (136367290): tubulin beta [K07375]
TUBB1 (136368592): tubulin beta [K07375]
TUBB4B (136369597): tubulin beta [K07375]
136373108: tubulin beta [K07375]
PRKG1 (136364407): cGMP-dependent protein kinase 1 [K07376; EC 2.7.11.12]
KRAS (136361624): GTPase KRas isoform X1 [K07827]
NRAS (136371498): GTPase NRas [K07828]
ADCY1 (136363707): adenylate cyclase 1 [K08041; EC 4.6.1.1]
ADCY2 (136365938): adenylate cyclase 2 [K08042; EC 4.6.1.1]
ADCY5 (136363660): adenylate cyclase 5 [K08045; EC 4.6.1.1]
ADCY6 (136372800): adenylate cyclase 6 [K08046; EC 4.6.1.1]
ADCY7 (136366652): adenylate cyclase 7 [K08047; EC 4.6.1.1]
ADCY8 (136371854): adenylate cyclase 8 [K08048; EC 4.6.1.1]
ADCY9 (136368107): adenylate cyclase 9 [K08049; EC 4.6.1.1]
CSNK1D (136369378): casein kinase 1, delta [K08959; EC 2.7.11.1]
GUCY1A2 (136357587): guanylate cyclase soluble subunit alpha [K12318; EC 4.6.1.2]
GUCY1A1 (136360432): guanylate cyclase soluble subunit alpha [K12318; EC 4.6.1.2]
GUCY1B1 (136360433): guanylate cyclase soluble subunit beta [K12319; EC 4.6.1.2]
136365817: guanylate cyclase soluble subunit beta [K12319; EC 4.6.1.2]
PDGFB (136361833): platelet-derived growth factor subunit B [K17386]
PRKG2 (136360676): cGMP-dependent protein kinase 2 [K19477; EC 2.7.11.12]
PRKCB (136368019): classical protein kinase C beta type [K19662; EC 2.7.11.13]

This pathway is Gap junction - Sylvia atricapilla (blackcap).
KEGG pathway sati04540
Class: Cellular Processes > Cellular community - eukaryotes
